Pentose phosphate pathway - Staphylococcus haemolyticus JCSC1435
KEGG pathway sha00030
Organism: Staphylococcus haemolyticus JCSC1435 (Prokaryotes > Bacteria > Bacilli > Staphylococcus)
The steps and any description are KEGG's general ones. This genome's genes are matched to them by orthology.
Class: Metabolism > Carbohydrate metabolism

The pentose phosphate pathway is a process of glucose turnover that produces NADPH as reducing equivalents and pentoses as essential parts of nucleotides. There are two different phases in the pathway. One is irreversible oxidative phase in which glucose-6P is converted to ribulose-5P by oxidative decarboxylation, and NADPH is generated. The other is reversible non-oxidative phase in which phosphorylated sugars are interconverted to generate xylulose-5P, ribulose-5P, and ribose-5P. Phosphoribosyl pyrophosphate (PRPP) formed from ribose-5P is an activated compound used in the biosynthesis of histidine and purine/pyrimidine nucleotides. This pathway map also shows the Entner-Doudoroff pathway where 6-P-gluconate is dehydrated and then cleaved into pyruvate and glyceraldehyde-3P.

Pentose phosphate pathway (Pentose phosphate cycle) (module M00004, complete in this genome):
Step 1: beta-D-Glucose 6-phosphate => D-Glucono-1,5-lactone 6-phosphate. beta-D-Glucose 6-phosphate + NADP+ <=> D-Glucono-1,5-lactone 6-phosphate + NADPH + H+ (R02736, EC 1.1.1.363, 1.1.1.49). Catalysed by glucose-6-phosphate 1-dehydrogenase: SH1411. Alternatively: beta-D-Glucose 6-phosphate + NAD+ <=> D-Glucono-1,5-lactone 6-phosphate + NADH + H+ (R10907, EC 1.1.1.363). Catalysed by glucose-6-phosphate 1-dehydrogenase: SH1411.
Step 2: D-Glucono-1,5-lactone 6-phosphate => 6-Phospho-D-gluconate. D-Glucono-1,5-lactone 6-phosphate + H2O <=> 6-Phospho-D-gluconate (R02035, EC 3.1.1.31). Catalysed by 6-phosphogluconolactonase: unnamed protein product (SH1032).
Step 3: 6-Phospho-D-gluconate => D-Ribulose 5-phosphate. 6-Phospho-D-gluconate + NADP+ <=> D-Ribulose 5-phosphate + CO2 + NADPH + H+ (R01528, EC 1.1.1.44). Catalysed by 6-phosphogluconate dehydrogenase: gnd (SH1406). Alternatively: 6-Phospho-D-gluconate + NAD+ <=> D-Ribulose 5-phosphate + CO2 + NADH + H+ (R10221, EC 1.1.1.343). Catalysed by 6-phosphogluconate dehydrogenase: gnd.
Step 4: D-Ribulose 5-phosphate <=> D-Xylulose 5-phosphate (R01529, EC 5.1.3.1). Catalysed by ribulose-phosphate 3-epimerase: cfxE (SH1693).
Step 5: From the product of step 3: D-Ribulose 5-phosphate <=> D-Ribose 5-phosphate. D-Ribose 5-phosphate <=> D-Ribulose 5-phosphate (R01056, EC 5.3.1.6). Catalysed by ribose 5-phosphate isomerase A: unnamed protein product (SH0720).
Step 6: D-Ribose 5-phosphate + D-Xylulose 5-phosphate <=> Sedoheptulose 7-phosphate + D-Glyceraldehyde 3-phosphate. Sedoheptulose 7-phosphate + D-Glyceraldehyde 3-phosphate <=> D-Ribose 5-phosphate + D-Xylulose 5-phosphate (R01641, EC 2.2.1.1). Catalysed by transketolase: tkt (SH1565).
Step 7: Sedoheptulose 7-phosphate + D-Glyceraldehyde 3-phosphate <=> D-Erythrose 4-phosphate + D-Fructose 6-phosphate (R08575, EC 2.2.1.2). Catalysed by transaldolase: unnamed protein product (SH1145).
Step 8: D-Erythrose 4-phosphate + D-Xylulose 5-phosphate <=> D-Fructose 6-phosphate + D-Glyceraldehyde 3-phosphate. D-Fructose 6-phosphate + D-Glyceraldehyde 3-phosphate <=> D-Erythrose 4-phosphate + D-Xylulose 5-phosphate (R01067, EC 2.2.1.1). Catalysed by transketolase: tkt.
Step 9: D-Fructose 6-phosphate <=> alpha-D-Glucose 6-phosphate. alpha-D-Glucose 6-phosphate <=> D-Fructose 6-phosphate (R13199, EC 5.3.1.9). Catalysed by glucose-6-phosphate isomerase: pgi (SH1988).
Step 10: alpha-D-Glucose 6-phosphate <=> beta-D-Glucose 6-phosphate (R02739, EC 5.3.1.9). Catalysed by glucose-6-phosphate isomerase: pgi.

Formaldehyde assimilation, ribulose monophosphate pathway (module M00345, complete in this genome):
Step 1: D-Ribulose 5-phosphate + Formaldehyde <=> D-arabino-Hex-3-ulose 6-phosphate (R05338, EC 4.1.2.43). Catalysed by 3-hexulose-6-phosphate synthase: unnamed protein product (SH2420).
Step 2: D-arabino-Hex-3-ulose 6-phosphate <=> D-Fructose 6-phosphate (R05339, EC 5.3.1.27). Catalysed by 6-phospho-3-hexuloisomerase: unnamed protein product (SH2419).
Step 3: D-Fructose 6-phosphate => D-Fructose 1,6-bisphosphate. ATP + D-Fructose 6-phosphate <=> ADP + D-Fructose 1,6-bisphosphate (R00756, EC 2.7.1.11). Catalysed by 6-phosphofructokinase 1: pfk (SH1226).
Step 4: D-Fructose 1,6-bisphosphate <=> D-Glyceraldehyde 3-phosphate. D-Fructose 1,6-bisphosphate <=> Glycerone phosphate + D-Glyceraldehyde 3-phosphate (R01068, EC 4.1.2.13). Catalysed by fructose-bisphosphate aldolase, class I: unnamed protein product (SH0450); fructose-bisphosphate aldolase, class II: fbaA (SH0910).

Further reactions:
2-Dehydro-3-deoxy-6-phospho-D-gluconate <=> D-Glyceraldehyde 3-phosphate + Pyruvate (R05605, EC 4.1.2.14). Catalysed by 2-dehydro-3-deoxyphosphogluconate aldolase / (4S)-4-hydroxy-2-oxoglutarate aldolase: unnamed protein product (SH2651).
D-Ribose 5-phosphate <=> 5-Phospho-alpha-D-ribose 1-diphosphate. ATP + D-Ribose 5-phosphate <=> AMP + 5-Phospho-alpha-D-ribose 1-diphosphate (R01049, EC 2.7.6.1). Catalysed by ribose-phosphate pyrophosphokinase: prs (SH2511).
2-Dehydro-3-deoxy-D-gluconate => 2-Dehydro-3-deoxy-6-phospho-D-gluconate. ATP + 2-Dehydro-3-deoxy-D-gluconate <=> ADP + 2-Dehydro-3-deoxy-6-phospho-D-gluconate (R01541, EC 2.7.1.45). Catalysed by 2-dehydro-3-deoxygluconokinase: unnamed protein product (SH2650).
D-Fructose 1,6-bisphosphate => D-Fructose 6-phosphate. D-Fructose 1,6-bisphosphate + H2O <=> D-Fructose 6-phosphate + Orthophosphate (R00762, EC 3.1.3.11). Catalysed by fructose-1,6-bisphosphatase III: fbp (SH0559).
alpha-D-Glucose 6-phosphate <=> beta-D-Fructose 6-phosphate (R02740, EC 5.3.1.9). Catalysed by glucose-6-phosphate isomerase: pgi.
D-Gluconic acid => 6-Phospho-D-gluconate. ATP + D-Gluconic acid <=> ADP + 6-Phospho-D-gluconate (R01737, EC 2.7.1.12). Catalysed by gluconokinase: gntK (SH0575).
D-Ribose <=> D-Ribose 5-phosphate. ATP + D-Ribose <=> ADP + D-Ribose 5-phosphate (R01051, EC 2.7.1.15). Catalysed by ribokinase: rbsK (SH0175).
alpha-D-Ribose 1-phosphate <=> D-Ribose 5-phosphate (R01057, EC 5.4.2.2, 5.4.2.7). Catalysed by phosphoglucomutase: unnamed protein product (SH0301); phosphopentomutase: drm (SH0899).
beta-D-Glucose <=> D-Glucono-1,5-lactone. beta-D-Glucose + NAD+ <=> D-Glucono-1,5-lactone + NADH + H+ (R01520, EC 1.1.1.47). Catalysed by glucose 1-dehydrogenase: unnamed protein product (SH0795).
beta-D-Glucose <=> D-Glucono-1,5-lactone. beta-D-Glucose + NADP+ <=> D-Glucono-1,5-lactone + NADPH + H+ (R01521, EC 1.1.1.47). Catalysed by glucose 1-dehydrogenase: unnamed protein product.
2-Deoxy-D-ribose 1-phosphate <=> 2-Deoxy-D-ribose 5-phosphate (R02749, EC 5.4.2.7). Catalysed by phosphopentomutase: drm.
2-Deoxy-D-ribose 5-phosphate <=> D-Glyceraldehyde 3-phosphate. 2-Deoxy-D-ribose 5-phosphate <=> D-Glyceraldehyde 3-phosphate + Acetaldehyde (R01066, EC 4.1.2.4). Catalysed by deoxyribose-phosphate aldolase: dra (SH0897).
Deoxyribose <=> 2-Deoxy-D-ribose 5-phosphate. 2-Deoxy-D-ribose 5-phosphate + ADP <=> Deoxyribose + ATP (R02750, EC 2.7.1.15). Catalysed by ribokinase: rbsK.

Modules complete in this genome:
Formaldehyde assimilation, ribulose monophosphate pathway (M00345)
Pentose phosphate pathway (Pentose phosphate cycle) (M00004)
PRPP biosynthesis, ribose-5P => PRPP (M00005)
Pentose phosphate pathway, oxidative phase, glucose-6P => ribulose-5P (M00006)
Pentose phosphate pathway, non-oxidative phase, fructose-6P => ribose-5P (M00007)
Pentose phosphate pathway, archaea, fructose-6P => ribose-5P (M00580)
